# Riboflavin metabolism - Ruania halotolerans
KEGG pathway rhal00740
Organism: Ruania halotolerans (Prokaryotes > Bacteria > Actinomycetota > Ruania)
Derived from the reference map by orthology, which does not show that the pathway is active here.
Class: Metabolism > Metabolism of cofactors and vitamins

[Riboflavin biosynthesis, plants and bacteria, GTP => riboflavin/FMN/FAD (module M00125, partly present)]
(1) GTP => 2,5-Diamino-6-(5-phospho-D-ribosylamino)pyrimidin-4(3H)-one. GTP + 4 H2O <=> Formate + 2,5-Diamino-6-(5-phospho-D-ribosylamino)pyrimidin-4(3H)-one + 2 Orthophosphate (R00425, EC 3.5.4.25). Catalysed by 3,4-dihydroxy 2-butanone 4-phosphate synthase / GTP cyclohydrolase II: ribB (LQF10_02620).
(2) 2,5-Diamino-6-(5-phospho-D-ribosylamino)pyrimidin-4(3H)-one => 5-Amino-6-(5'-phosphoribosylamino)uracil. 2,5-Diamino-6-(5-phospho-D-ribosylamino)pyrimidin-4(3H)-one + H2O <=> 5-Amino-6-(5'-phosphoribosylamino)uracil + Ammonia (R03459, EC 3.5.4.26). Catalysed by diaminohydroxyphosphoribosylaminopyrimidine deaminase / 5-amino-6-(5-phosphoribosylamino)uracil reductase: ribD (LQF10_02610).
(3) 5-Amino-6-(5'-phosphoribosylamino)uracil => 5-Amino-6-(5'-phospho-D-ribitylamino)uracil. 5-Amino-6-(5'-phospho-D-ribitylamino)uracil + NADP+ <=> 5-Amino-6-(5'-phosphoribosylamino)uracil + NADPH + H+ (R03458, EC 1.1.1.193). Catalysed by diaminohydroxyphosphoribosylaminopyrimidine deaminase / 5-amino-6-(5-phosphoribosylamino)uracil reductase: ribD.
(4) 5-Amino-6-(5'-phospho-D-ribitylamino)uracil => 5-Amino-6-(1-D-ribitylamino)uracil. Reaction R07280. No gene is listed for this step.
(5) New starting compound: D-Ribulose 5-phosphate => L-3,4-Dihydroxybutan-2-one 4-phosphate. D-Ribulose 5-phosphate <=> L-3,4-Dihydroxybutan-2-one 4-phosphate + Formate (R07281, EC 4.1.99.12). Catalysed by 3,4-dihydroxy 2-butanone 4-phosphate synthase / GTP cyclohydrolase II: ribB.
(6) 5-Amino-6-(1-D-ribitylamino)uracil + L-3,4-Dihydroxybutan-2-one 4-phosphate => 6,7-Dimethyl-8-(D-ribityl)lumazine. 5-Amino-6-(1-D-ribitylamino)uracil + L-3,4-Dihydroxybutan-2-one 4-phosphate <=> 6,7-Dimethyl-8-(D-ribityl)lumazine + 2 H2O + Orthophosphate (R04457, EC 2.5.1.78). Catalysed by 6,7-dimethyl-8-ribityllumazine synthase: ribH (LQF10_02625).
(7) 6,7-Dimethyl-8-(D-ribityl)lumazine => Riboflavin. 2 6,7-Dimethyl-8-(D-ribityl)lumazine <=> Riboflavin + 5-Amino-6-(1-D-ribitylamino)uracil (R00066, EC 2.5.1.9). Catalysed by riboflavin synthase: LQF10_02615.
(8) Riboflavin => FMN. ATP + Riboflavin <=> ADP + FMN (R00549, EC 2.7.1.26). Catalysed by riboflavin kinase / FMN adenylyltransferase: LQF10_11935.
(9) FMN => FAD. ATP + FMN <=> Diphosphate + FAD (R00161, EC 2.7.7.2). Catalysed by riboflavin kinase / FMN adenylyltransferase: LQF10_11935.

[Further reactions]
  FMN => Reduced FMN. Reduced FMN + NADP+ <=> FMN + NADPH + H+ (R05706, EC 1.5.1.38). Catalysed by FMN reductase: LQF10_10735.
